A KEGG organism pathway
Organism: Triplophysa dalaica (Eukaryotes > Animals > Fishes > Cypriniformes)
Genes are placed on KEGG's reference pathway by orthology. The organism may not use every step.

Reactions
  Succinate + Quinone => Fumarate + Hydroquinone. Quinone + Succinate <=> Hydroquinone + Fumarate (R02164, EC 1.3.5.1). Catalysed by succinate dehydrogenase (ubiquinone) flavoprotein subunit: sdha (130416055); succinate dehydrogenase (ubiquinone) iron-sulfur subunit: sdhb (130430000); succinate dehydrogenase (ubiquinone) cytochrome b560 subunit: sdhc (130418526); succinate dehydrogenase (ubiquinone) membrane anchor subunit: sdhdb (130428254).
  Ubiquinone + NADH + H+ => Ubiquinol + NAD+. Ubiquinone + NADH + H+ + 4 H+ <=> Ubiquinol + NAD+ + 4 H+ (R11945, EC 7.1.1.2). Catalysed by NADH-ubiquinone oxidoreductase chain 1: ND1 (36952182); NADH-ubiquinone oxidoreductase chain 2: ND2 (36952185); NADH-ubiquinone oxidoreductase chain 3: ND3 (36952194); NADH-ubiquinone oxidoreductase chain 4: ND4 (36952172); NADH-ubiquinone oxidoreductase chain 4L: ND4L (36952195); NADH-ubiquinone oxidoreductase chain 5: ND5 (36952198); NADH-ubiquinone oxidoreductase chain 6: ND6 (36952174); NADH dehydrogenase (ubiquinone) Fe-S protein 1: ndufs1 (130424231); NADH dehydrogenase (ubiquinone) Fe-S protein 2: ndufs2 (130418449); NADH dehydrogenase (ubiquinone) Fe-S protein 3: ndufs3 (130424139); NADH dehydrogenase (ubiquinone) Fe-S protein 7: ndufs7 (130410639); NADH dehydrogenase (ubiquinone) Fe-S protein 8: ndufs8a (130407499); NADH dehydrogenase (ubiquinone) flavoprotein 1: ndufv1 (130415547); NADH dehydrogenase (ubiquinone) flavoprotein 2: ndufv2 (130418125).
  Ubiquinone + Succinate <=> Ubiquinol + Fumarate (R13223, EC 1.3.5.1). Catalysed by succinate dehydrogenase (ubiquinone) flavoprotein subunit: sdha; succinate dehydrogenase (ubiquinone) iron-sulfur subunit: sdhb.

Other genes on the map
  CYTB (36952199): ubiquinol-cytochrome c reductase cytochrome b subunit [K00412]
  cyc1 (130424748): ubiquinol-cytochrome c reductase cytochrome c1 subunit [K00413]
  uqcrc1 (130425097): ubiquinol-cytochrome c reductase core subunit 1 [K00414]
  uqcrc2b (130439350): cytochrome b-c1 complex subunit 2, mitochondrial [K00415]
  uqcrh (130424953): ubiquinol-cytochrome c reductase subunit 6 [K00416]
  uqcrb (130415277): ubiquinol-cytochrome c reductase subunit 7 [K00417]
  uqcrq (130437633): ubiquinol-cytochrome c reductase subunit 8 [K00418]
  uqcr10 (130408048): ubiquinol-cytochrome c reductase subunit 9 [K00419]
  uqcr11 (130417940): ubiquinol-cytochrome c reductase subunit 10 [K00420]
  ppa1b (130431672): inorganic pyrophosphatase [K01507; EC 3.6.1.1]
  ppa2 (130434253): inorganic pyrophosphatase [K01507; EC 3.6.1.1]
  ppa1a (130438696): inorganic pyrophosphatase [K01507; EC 3.6.1.1]
  130432786: H+/K+-exchanging ATPase subunit alpha [K01542; EC 7.2.2.19]
  130413759: H+/K+-exchanging ATPase subunit beta [K01543; EC 7.2.2.19]
  ATP8 (36952193): F-type H+-transporting ATPase subunit 8 [K02125]
  ATP6 (36952168): F-type H+-transporting ATPase subunit a [K02126]
  atp5pb (130440317): F-type H+-transporting ATPase subunit b [K02127]
  atp5mc3b (130424606): F-type H+-transporting ATPase subunit c [K02128]
  atp5mc1 (130426908): F-type H+-transporting ATPase subunit c [K02128]
  atp5mc3a (130427413): F-type H+-transporting ATPase subunit c [K02128]
  atp5mf (130426737): F-type H+-transporting ATPase subunit f [K02130]
  atp5pf (130410608): F-type H+-transporting ATPase subunit 6 [K02131]
  atp5f1a (130407784): F-type H+-transporting ATPase subunit alpha [K02132]
  atp5f1b (130410364): F-type H+-transporting ATPase subunit beta [K02133; EC 7.1.2.2]
  atp5f1d (130429917): F-type H+-transporting ATPase subunit delta [K02134]
  atp5f1e (130424391): F-type H+-transporting ATPase subunit epsilon [K02135]
  atp5f1c (130420867): F-type H+-transporting ATPase subunit gamma [K02136]
  atp5po (130427956): F-type H+-transporting ATPase subunit O [K02137]
  atp5pd (130426168): F-type H+-transporting ATPase subunit d [K02138]
  atp5mg (130419990): F-type H+-transporting ATPase subunit g [K02140]
  atp6v1h (130417305): V-type H+-transporting ATPase subunit H [K02144]
  atp6v1ab (130413264): V-type H+-transporting ATPase subunit A [K02145; EC 7.1.2.2]
  atp6v1aa (130419336): V-type H+-transporting ATPase subunit A [K02145; EC 7.1.2.2]
  atp6v0d1 (130429183): V-type H+-transporting ATPase subunit d [K02146]
  atp6v1b2b (130412259): V-type H+-transporting ATPase subunit B [K02147]
  atp6v1b2a (130436887): V-type H+-transporting ATPase subunit B [K02147]
  atp6v1c1a (130433430): V-type H+-transporting ATPase subunit C [K02148]
  atp6v1c2 (130436908): V-type H+-transporting ATPase subunit C [K02148]
  atp6v1d (130434134): V-type H+-transporting ATPase subunit D [K02149]
  atp6v1e1a (130414248): V-type H+-transporting ATPase subunit E [K02150]
  atp6v1e1b (130420529): V-type H+-transporting ATPase subunit E [K02150]
  atp6v1f (130420961): V-type H+-transporting ATPase subunit F [K02151]
  atp6v1g1 (130419522): V-type H+-transporting ATPase subunit G [K02152]
  130407883: V-type H+-transporting ATPase subunit e [K02153]
  atp6v0e2 (130429601): V-type H+-transporting ATPase subunit e [K02153]
  atp6v0e1 (130437895): V-type H+-transporting ATPase subunit e [K02153]
  atp6v0a2a (130412056): V-type H+-transporting ATPase subunit a [K02154]
  atp6v0a1b (130413151): V-type H+-transporting ATPase subunit a [K02154]
  si:ch73-173p19.2 (130413202): V-type H+-transporting ATPase subunit a [K02154]
  atp6v0a2b (130419378): V-type H+-transporting ATPase subunit a [K02154]
  atp6v0a1a (130426020): V-type H+-transporting ATPase subunit a [K02154]
  tcirg1b (130437808): V-type H+-transporting ATPase subunit a [K02154]
  atp6v0cb (130413061): V-type H+-transporting ATPase 16kDa proteolipid subunit [K02155]
  atp6v0ca (130426093): V-type H+-transporting ATPase 16kDa proteolipid subunit [K02155]
  COX1 (36952190): cytochrome c oxidase subunit 1 [K02256; EC 7.1.1.9]
  cox10 (130439501): heme o synthase [K02257; EC 2.5.1.141]
  cox11 (130439132): cytochrome c oxidase assembly protein subunit 11 [K02258]
  cox15 (130431731): heme a synthase [K02259; EC 1.17.99.9]
  130427727: cytochrome c oxidase assembly protein subunit 17 [K02260]
  COX2 (36952192): cytochrome c oxidase subunit 2 [K02261]
  COX3 (36952169): cytochrome c oxidase subunit 3 [K02262]
  130413681: cytochrome c oxidase subunit 4 isoform 1, mitochondrial [K02263]
  cox4i1 (130435873): cytochrome c oxidase subunit 4 isoform 1, mitochondrial [K02263]
  130432169: cytochrome c oxidase subunit 5B, mitochondrial [K02265]
  130440214: cytochrome c oxidase subunit 5B, mitochondrial isoform X1 [K02265]
  130406903: cytochrome c oxidase subunit 6A, mitochondrial [K02266]
  130433526: cytochrome c oxidase subunit 6B1 [K02267]
  130434549: LOW QUALITY PROTEIN: cytochrome c oxidase subunit 7A2, mitochondrial [K02270]
  130408118: cytochrome c oxidase subunit 7b [K02271]
  130408122: cytochrome c oxidase subunit 8 [K02273]
  130414080: cytochrome c oxidase subunit 8 [K02273]
  si:dkey-85n7.8 (130434281): cytochrome c oxidase subunit 8 [K02273]
  atp6v0b (130418370): V-type H+-transporting ATPase 21kDa proteolipid subunit [K03661]
  atp6ap1b (130409133): V-type H+-transporting ATPase S1 subunit [K03662]
  atp6ap1a (130409745): V-type H+-transporting ATPase S1 subunit [K03662]
  ndufs4 (130420177): NADH dehydrogenase (ubiquinone) Fe-S protein 4 [K03937]
  ndufs6 (130416003): NADH dehydrogenase (ubiquinone) Fe-S protein 6 [K03939]
  ndufv3 (130427993): NADH dehydrogenase (ubiquinone) flavoprotein 3 [K03944]
  ndufa1 (130438079): NADH dehydrogenase (ubiquinone) 1 alpha subcomplex subunit 1 [K03945]
  ndufa2 (130408477): NADH dehydrogenase (ubiquinone) 1 alpha subcomplex subunit 2 [K03946]
  ndufa3 (130433582): NADH dehydrogenase (ubiquinone) 1 alpha subcomplex subunit 3 [K03947]
  130424247: NADH dehydrogenase (ubiquinone) 1 alpha subcomplex subunit 4 [K03948]
  coxfa4a (130425628): NADH dehydrogenase (ubiquinone) 1 alpha subcomplex subunit 4 [K03948]
  ndufa4l2a (130427906): NADH dehydrogenase (ubiquinone) 1 alpha subcomplex subunit 4 [K03948]
  coxfa4b (130439247): NADH dehydrogenase (ubiquinone) 1 alpha subcomplex subunit 4 [K03948]
  ndufa5 (130420895): NADH dehydrogenase (ubiquinone) 1 alpha subcomplex subunit 5 [K03949]
  130426259: NADH dehydrogenase (ubiquinone) 1 alpha subcomplex subunit 6 [K03950]
  ndufa6 (130426265): NADH dehydrogenase (ubiquinone) 1 alpha subcomplex subunit 6 [K03950]
  ndufa7 (130439996): NADH dehydrogenase (ubiquinone) 1 alpha subcomplex subunit 7 [K03951]
  ndufa8 (130411738): NADH dehydrogenase (ubiquinone) 1 alpha subcomplex subunit 8 [K03952]
  ndufa9a (130414104): NADH dehydrogenase (ubiquinone) 1 alpha subcomplex subunit 9 [K03953]
  ndufa10 (130427592): NADH dehydrogenase (ubiquinone) 1 alpha subcomplex subunit 10 [K03954]
  ndufab1a (130410079): NADH dehydrogenase (ubiquinone) 1 alpha/beta subcomplex 1, acyl-carrier protein [K03955]
  ndufab1b (130426468): NADH dehydrogenase (ubiquinone) 1 alpha/beta subcomplex 1, acyl-carrier protein [K03955]
  ndufa11 (130410374): NADH dehydrogenase (ubiquinone) 1 alpha subcomplex subunit 11 [K03956]
  ndufb2 (130421489): NADH dehydrogenase (ubiquinone) 1 beta subcomplex subunit 2 [K03958]
  ndufb3 (130427213): NADH dehydrogenase (ubiquinone) 1 beta subcomplex subunit 3 [K03959]
  ndufb4 (130413692): NADH dehydrogenase (ubiquinone) 1 beta subcomplex subunit 4 [K03960]
  ndufb5 (130424818): NADH dehydrogenase (ubiquinone) 1 beta subcomplex subunit 5 [K03961]
  ndufb6 (130412479): NADH dehydrogenase (ubiquinone) 1 beta subcomplex subunit 6 [K03962]
  ndufb7 (130413540): NADH dehydrogenase (ubiquinone) 1 beta subcomplex subunit 7 [K03963]
  ndufb8 (130438756): NADH dehydrogenase (ubiquinone) 1 beta subcomplex subunit 8 [K03964]
  ndufb9 (130433061): NADH dehydrogenase (ubiquinone) 1 beta subcomplex subunit 9 [K03965]
  ndufb10 (130426767): NADH dehydrogenase (ubiquinone) 1 beta subcomplex subunit 10 [K03966]
  ndufc1 (130437703): NADH dehydrogenase (ubiquinone) 1 subunit C1 [K03967]
  ndufc2 (130428732): NADH dehydrogenase (ubiquinone) 1 subunit C2 [K03968]
  130424715: cytochrome c [K08738]
  ndufb11 (130406971): NADH dehydrogenase (ubiquinone) 1 beta subcomplex subunit 11 [K11351]
  ndufa12 (130421104): NADH dehydrogenase (ubiquinone) 1 alpha subcomplex subunit 12 [K11352]
  ndufa13 (130417555): NADH dehydrogenase (ubiquinone) 1 alpha subcomplex subunit 13 [K11353]
  lhpp (130438550): phospholysine phosphohistidine inorganic pyrophosphate phosphatase [K11725; EC 3.6.1.1, 3.1.3.-]

This pathway is Oxidative phosphorylation - Triplophysa dalaica.
KEGG pathway tdw00190
Class: Metabolism > Energy metabolism

Modules complete in this genome
  NADH:ubiquinone oxidoreductase, mitochondria (M00142)
  NADH dehydrogenase (ubiquinone) 1 alpha subcomplex (M00146)
  Succinate dehydrogenase (ubiquinone) (M00148)
  Cytochrome bc1 complex respiratory unit (M00151)
  V-type ATPase, eukaryotes (M00160)
